A KEGG organism pathway
Organism: Actinacidiphila bryophytorum (Prokaryotes > Bacteria > Actinomycetota > Actinacidiphila)
Derived from the reference map by orthology, which does not show that the pathway is active here.

[Reactions]
L-Tyrosine <=> 3-(4-Hydroxyphenyl)pyruvate. L-Tyrosine + 2-Oxoglutarate <=> 3-(4-Hydroxyphenyl)pyruvate + L-Glutamate (R00734, EC 2.6.1.1, 2.6.1.9). Catalysed by aspartate aminotransferase: NYE86_31620; histidinol-phosphate aminotransferase: NYE86_09615, cobC (NYE86_10205), hisC (NYE86_35770).
Prephenate => 3-(4-Hydroxyphenyl)pyruvate. Prephenate + NAD+ <=> 3-(4-Hydroxyphenyl)pyruvate + CO2 + NADH + H+ (R01728, EC 1.3.1.12). Catalysed by prephenate dehydrogenase: NYE86_10710.

This pathway is Novobiocin biosynthesis - Actinacidiphila bryophytorum.
KEGG pathway abry00401
Class: Metabolism > Biosynthesis of other secondary metabolites
